# DNA replication - Leptospira kirschneri
KEGG pathway lkr03030
Organism: Leptospira kirschneri (Prokaryotes > Bacteria > Spirochaetota > Leptospira)
Derived from the reference map by orthology, which does not show that the pathway is active here.
Class: Genetic Information Processing > Replication and repair

Genes:
  dnaE (FH602_06680): DNA polymerase III subunit alpha [K02337; EC 2.7.7.7]
  dnaX (FH602_05310): DNA polymerase III subunit gamma/tau [K02343; EC 2.7.7.7]
  FH602_05495: hypothetical protein [K02343; EC 2.7.7.7]
  FH602_05595: DNA polymerase III subunit delta [K02340; EC 2.7.7.7]
  dnaN (FH602_05485): DNA polymerase III subunit beta [K02338; EC 2.7.7.7]
  dnaB (FH602_15705): replicative DNA helicase [K02314; EC 5.6.2.3]
  dnaG (FH602_17080): DNA primase [K02316; EC 2.7.7.101]
  FH602_09435: single-stranded DNA-binding protein [K03111]
  ssb (FH602_15690): single-stranded DNA-binding protein [K03111]
  FH602_18180: ribonuclease HI family protein [K03469; EC 3.1.26.4]
  FH602_16255: ribonuclease HII [K03470; EC 3.1.26.4]
  polA (FH602_07895): DNA polymerase I [K02335; EC 2.7.7.7]
  ligA (FH602_06920): NAD-dependent DNA ligase LigA [K01972; EC 6.5.1.2]
